Protein modification > cysteine disulfide formation > apoplast
Musa acuminata, MapMan bin assignment (PLAZA 5.0)

Identifier: 18.12.4
Parent bin: Protein modification > cysteine disulfide formation
Child terms with annotated genes: Protein modification > cysteine disulfide formation > apoplast > atypical quiescin sulfhydryl oxidase (QSOX) (2)

Protein modification > cysteine disulfide formation > apoplast > atypical quiescin sulfhydryl oxidase (QSOX) (2):
Ma01_g16470, Ma04_g13520
